Sulfate assimilation in Aureobasidium namibiae CBS 147.97

Class: Sulfur metabolism. Proteins placed by automatic annotation (unreviewed entries).

Member: sulfate adenylyltransferase (EC 2.7.7.4); adenylyl-sulfate kinase (EC 2.7.1.25). Genes: MET3 (M436DRAFT_51779, A0A074WHC9)
  sulfate + ATP + H(+) = adenosine 5'-phosphosulfate + diphosphate [RHEA:18133]
  adenosine 5'-phosphosulfate + ATP = 3'-phosphoadenylyl sulfate + ADP + H(+) [RHEA:24152]
